# RNA biosynthesis > RNA polymerase II-dependent transcription > transcription initiation > TFIIe basal transcription factor heterodimer

Organism: Ceratophyllum demersum
Source: MapMan bin assignment (PLAZA 5.0)

RNA biosynthesis > RNA polymerase II-dependent transcription > transcription initiation > TFIIe basal transcription factor heterodimer > subunit alpha (2):
CDE05G0460, CDE05G2945

Identifier: 15.3.3.3
Parent bin: RNA biosynthesis > RNA polymerase II-dependent transcription > transcription initiation
Child terms with annotated genes: RNA biosynthesis > RNA polymerase II-dependent transcription > transcription initiation > TFIIe basal transcription factor heterodimer > subunit alpha (2)
